Pyridoxine 5'-phosphate biosynthesis in Aeoliella mucimassa

Class: Cofactor biosynthesis. Proteins placed by automatic annotation (unreviewed entries).

Sub-pathway: pyridoxine 5'-phosphate from D-erythrose 4-phosphate
Step 3 of 5: phosphoserine transaminase (EC 2.6.1.52). Genes: serC (Pan181_25180, A0A518ANK5)
  O-phospho-L-serine + 2-oxoglutarate = 3-phosphooxypyruvate + L-glutamate [RHEA:14329]
  4-(phosphooxy)-L-threonine + 2-oxoglutarate = (R)-3-hydroxy-2-oxo-4-phosphooxybutanoate + L-glutamate [RHEA:16573]
Step 5 of 5: pyridoxine 5'-phosphate synthase (EC 2.6.99.2). Genes: pdxJ (Pan181_13220, A0A518AKB8)
  3-amino-2-oxopropyl phosphate + 1-deoxy-D-xylulose 5-phosphate = pyridoxine 5'-phosphate + phosphate + 2 H2O + H(+) [RHEA:15265]
